Organism: Gemmobacter caeni. Proteins placed by automatic annotation (unreviewed entries).

Sub-pathway: D-glyceraldehyde 3-phosphate and glycerone phosphate from D-glucose
Step 2 of 4: glucose-6-phosphate isomerase (EC 5.3.1.9). Genes: pgi (C8N34_109207, A0A2T6AY14)
  alpha-D-glucose 6-phosphate = beta-D-fructose 6-phosphate [RHEA:11816]
Step 4 of 4: fructose-bisphosphate aldolase (EC 4.1.2.13). Genes: C8N34_11250 (A0A2T6AUQ9)
  beta-D-fructose 1,6-bisphosphate = D-glyceraldehyde 3-phosphate + dihydroxyacetone phosphate [RHEA:14729]

Sub-pathway: D-glyceraldehyde 3-phosphate from glycerone phosphate
Step 1 of 1: triose-phosphate isomerase (EC 5.3.1.1). Genes: C8N34_11253 (A0A2T6AUT9), tpiA (C8N34_101241, A0A2T6BBD3)
  D-glyceraldehyde 3-phosphate = dihydroxyacetone phosphate [RHEA:18585]

Sub-pathway: pyruvate from D-glyceraldehyde 3-phosphate
Step 2 of 5: phosphoglycerate kinase (EC 2.7.2.3). Genes: pgk (C8N34_11916, A0A2T6AQ47)
  (2R)-3-phosphoglycerate + ATP = (2R)-3-phospho-glyceroyl phosphate + ADP [RHEA:14801]
Step 3 of 5: phosphoglycerate mutase (2,3-diphosphoglycerate-dependent) (EC 5.4.2.11); phosphoglycerate mutase (2,3-diphosphoglycerate-independent) (EC 5.4.2.12). Genes: gpmI (C8N34_104229, A0A2T6B4W7)
  (2R)-2-phosphoglycerate = (2R)-3-phosphoglycerate [RHEA:15901]
Step 4 of 5: phosphopyruvate hydratase (EC 4.2.1.11). Genes: eno (C8N34_11926, A0A2T6AQ59)
  (2R)-2-phosphoglycerate = phosphoenolpyruvate + H2O [RHEA:10164]
Step 5 of 5: pyruvate kinase (EC 2.7.1.40). Genes: C8N34_10370 (A0A2T6B665)
  pyruvate + ATP = phosphoenolpyruvate + ADP + H(+) [RHEA:18157]

Pathway: glycolysis (carbohydrate degradation) in Gemmobacter caeni.
